MapMan bin: Protein biosynthesis > ribosome biogenesis > rRNA biosynthesis > post-transcriptional rRNA modification > methylation > rRNA adenosine dimethylase (DIM1B)
Species: Durio zibethinus
Database: MapMan bin assignment (PLAZA 5.0)
Identifier: 17.1.1.2.1.2
Parent bin: Protein biosynthesis > ribosome biogenesis > rRNA biosynthesis > post-transcriptional rRNA modification > methylation

Genes assigned to this bin (1):
- Duzib187G0908
